D-alanine biosynthesis in Melaminivora alkalimesophila

Class: Amino-acid biosynthesis. Proteins placed by automatic annotation (unreviewed entries).

Sub-pathway: D-alanine from L-alanine
Step 1 of 1: alanine racemase (EC 5.1.1.1). Genes: DFR36_103300 (A0A317RBX6)
  L-alanine = D-alanine [RHEA:20249]
